# protein kinase C (PKC) signaling pathway

Organism: Sus scrofa
Source: Rat Genome Database Pathway Ontology annotations
Evidence codes: ISO sequence orthology

Protein kinase C constitutes a family of serine/threonine kinases activated by diacylglycerol (DAG) and calcium whose signal transduction plays important roles in many cellular processes. Ligand-activated G protein-coupled receptors, via the Galphaq pathway, stimulate phospholipase C, which cleaves PIP2 into DAG and IP3. IP3 promotes calcium release.

Genes annotated directly (32):
- PLCB3 (phospholipase C beta 3): ISO PMID:17524618
- PRKCQ (protein kinase C theta): ISO PMID:19934406
- RASA1 (RAS p21 protein activator 1): ISO PMID:7588705
- PHLPP2 (PH domain and leucine rich repeat protein phosphatase 2): ISO PMID:18511290
- PARD6G (par-6 family cell polarity regulator gamma): ISO PMID:16525119
- PRKCD (protein kinase C delta): ISO PMID:19934406
- CDC37 (cell division cycle 37, HSP90 cochaperone): ISO PMID:19934406
- PARD6A (par-6 family cell polarity regulator alpha): ISO PMID:16525119
- PICK1 (protein interacting with PRKCA 1): ISO PMID:18491053
- LCK (LCK proto-oncogene, Src family tyrosine kinase): ISO PMID:15380937
- PDPK1 (3-phosphoinositide dependent protein kinase 1): ISO PMID:19934406
- PRKCA (protein kinase C alpha): ISO PMID:19934406
- RACK1 (receptor for activated C kinase 1): ISO PMID:18491053
- PRKCE (protein kinase C epsilon): ISO PMID:19934406
- PARD6B (par-6 family cell polarity regulator beta): ISO PMID:16525119
- PCNT (pericentrin): ISO PMID:15380937
- PRKCI (protein kinase C iota): ISO PMID:16525119
- COPB1 (COPI coat complex subunit beta 1): ISO PMID:18491053
- LDB3 (LIM domain binding 3): ISO PMID:15380937
- PLCB2 (phospholipase C beta 2): ISO PMID:17524618
- PLCB1 (phospholipase C beta 1): ISO PMID:17524618
- FYN (FYN proto-oncogene, Src family tyrosine kinase): ISO PMID:15380937
- BTK (Bruton tyrosine kinase): ISO PMID:15380937
- PRKCG (protein kinase C gamma): ISO PMID:19934406
- FSCN1 (fascin actin-bundling protein 1): ISO PMID:15380937
- PRKCH (protein kinase C eta): ISO PMID:19934406; ISO PMID:9677361
- HSP90AA1 (heat shock protein 90 alpha family class A member 1): ISO PMID:19934406
- PARD3 (par-3 family cell polarity regulator): ISO PMID:16525119
- PLCB4 (phospholipase C beta 4): ISO PMID:17524618
- PRKCB (protein kinase C beta): ISO PMID:19934406
- PRKCZ (protein kinase C zeta): ISO PMID:16525119; ISO PMID:20570724
- PHLPP1 (PH domain and leucine rich repeat protein phosphatase 1): ISO PMID:18511290; ISO PMID:20819118

Identifier: PW:0000840
Parent terms: is a signaling pathway involving second messengers; is a serine/threonine-specific kinase mediated signaling pathway
